Organism: Microvirga aerophila. Proteins placed by automatic annotation (unreviewed entries).

Sub-pathway: 1-deoxy-D-xylulose 5-phosphate from D-glyceraldehyde 3-phosphate and pyruvate
Step 1 of 1: 1-deoxy-D-xylulose-5-phosphate synthase (EC 2.2.1.7). Genes: dxs (MAE02_08320, A0A512BMF0)
  D-glyceraldehyde 3-phosphate + pyruvate + H(+) = 1-deoxy-D-xylulose 5-phosphate + CO2 [RHEA:12605]

Pathway: 1-deoxy-D-xylulose 5-phosphate biosynthesis (metabolic intermediate biosynthesis) in Microvirga aerophila.
